# Lipoic acid metabolism - Flagellatimonas centrodinii
KEGG pathway fce00785
Organism: Flagellatimonas centrodinii (Prokaryotes > Bacteria > other Gammaproteobacteria > Flagellatimonas)
Genes are placed on KEGG's reference pathway by orthology. The organism may not use every step.
Class: Metabolism > Metabolism of cofactors and vitamins

## Pyruvate oxidation, pyruvate => acetyl-CoA (module M00307, complete in this genome)
Step 1: Pyruvate + Thiamin diphosphate => 2-(alpha-Hydroxyethyl)thiamine diphosphate. Pyruvate + Thiamin diphosphate <=> 2-(alpha-Hydroxyethyl)thiamine diphosphate + CO2 (R00014, EC 1.2.4.1). Catalysed by pyruvate dehydrogenase E1 component: aceE (JN531_008060).
Step 2: 2-(alpha-Hydroxyethyl)thiamine diphosphate + Enzyme N6-(lipoyl)lysine <=> [Dihydrolipoyllysine-residue acetyltransferase] S-acetyldihydrolipoyllysine + Thiamin diphosphate (R03270, EC 1.2.4.1). Catalysed by pyruvate dehydrogenase E1 component: aceE.
Step 3: [Dihydrolipoyllysine-residue acetyltransferase] S-acetyldihydrolipoyllysine => Acetyl-CoA + Enzyme N6-(dihydrolipoyl)lysine. Acetyl-CoA + Enzyme N6-(dihydrolipoyl)lysine <=> CoA + [Dihydrolipoyllysine-residue acetyltransferase] S-acetyldihydrolipoyllysine (R02569, EC 2.3.1.12). Catalysed by pyruvate dehydrogenase E2 component (dihydrolipoyllysine-residue acetyltransferase): aceF (JN531_008065).
* Alternative to steps 1-3: Pyruvate => Acetyl-CoA. Pyruvate + CoA + NAD+ <=> Acetyl-CoA + CO2 + NADH + H+ (R00209, EC 1.2.1.104). Catalysed by pyruvate dehydrogenase E1 component: aceE; dihydrolipoyl dehydrogenase: lpdA (JN531_015460); pyruvate dehydrogenase E2 component (dihydrolipoyllysine-residue acetyltransferase): aceF.
Step 4: Enzyme N6-(dihydrolipoyl)lysine <=> Enzyme N6-(lipoyl)lysine. Enzyme N6-(dihydrolipoyl)lysine + NAD+ <=> Enzyme N6-(lipoyl)lysine + NADH + H+ (R07618, EC 1.8.1.4). Catalysed by dihydrolipoyl dehydrogenase: lpdA.

## Lipoic acid biosynthesis, plants and bacteria, octanoyl-ACP => dihydrolipoyl-E2/H (module M00881, complete in this genome)
Step 1: Octanoyl-[acp] => [Lipoyl-carrier protein E2]-N6-octanoyl-L-lysine. Octanoyl-[acp] + Lipoyl-carrier protein E2 <=> [Lipoyl-carrier protein E2]-N6-octanoyl-L-lysine + Acyl-carrier protein (R12427, EC 2.3.1.181). Catalysed by lipoyl(octanoyl) transferase: lipB (JN531_000400).
Step 2: [Lipoyl-carrier protein E2]-N6-octanoyl-L-lysine => Enzyme N6-(dihydrolipoyl)lysine. [Lipoyl-carrier protein E2]-N6-octanoyl-L-lysine + [Fe-S] cluster scaffold protein carrying a [4Fe-4S]2+ cluster + 2 S-Adenosyl-L-methionine + 2 Reduced [2Fe-2S] ferredoxin + 8 H+ <=> Enzyme N6-(dihydrolipoyl)lysine + [Fe-S] cluster scaffold protein + 2 Hydrogen sulfide + 4 Fe2+ + 2 L-Methionine + 2 5'-Deoxyadenosine + 2 Oxidized [2Fe-2S] ferredoxin (R12423, EC 2.8.1.8). Catalysed by lipoyl synthase: lipA (JN531_009600).
Step 3: From the substrate of step 1: Octanoyl-[acp] => [Glycine cleavage system H]-N6-octanoyl-L-lysine. Octanoyl-[acp] + Glycine cleavage system H <=> [Glycine cleavage system H]-N6-octanoyl-L-lysine + Acyl-carrier protein (R12428, EC 2.3.1.181). Catalysed by lipoyl(octanoyl) transferase: lipB.
Step 4: [Glycine cleavage system H]-N6-octanoyl-L-lysine => Dihydrolipoylprotein. [Glycine cleavage system H]-N6-octanoyl-L-lysine + [Fe-S] cluster scaffold protein carrying a [4Fe-4S]2+ cluster + 2 S-Adenosyl-L-methionine + 2 Reduced [2Fe-2S] ferredoxin + 8 H+ <=> Dihydrolipoylprotein + [Fe-S] cluster scaffold protein + 2 Hydrogen sulfide + 4 Fe2+ + 2 L-Methionine + 2 5'-Deoxyadenosine + 2 Oxidized [2Fe-2S] ferredoxin (R12424, EC 2.8.1.8). Catalysed by lipoyl synthase: lipA.

## Glycine cleavage system (module M00621, complete in this genome)
Step 1: Glycine + Lipoylprotein <=> [Protein]-S8-aminomethyldihydrolipoyllysine + CO2 (R03425, EC 1.4.4.2). Catalysed by glycine cleavage system P protein (glycine dehydrogenase) subunit 1: gcvPA (JN531_010080); glycine cleavage system P protein (glycine dehydrogenase) subunit 2: gcvPB (JN531_010090).
Step 2: [Protein]-S8-aminomethyldihydrolipoyllysine + Tetrahydrofolate <=> Dihydrolipoylprotein + 5,10-Methylenetetrahydrofolate + Ammonia (R04125, EC 2.1.2.10). Catalysed by glycine cleavage system T protein (aminomethyltransferase): gcvT (JN531_010070).
Step 3: Dihydrolipoylprotein <=> Lipoylprotein. Dihydrolipoylprotein + NAD+ <=> Lipoylprotein + NADH + H+ (R03815, EC 1.8.1.4). Catalysed by dihydrolipoyl dehydrogenase: lpdA.
Step 4: From the substrate of step 2: Glycine + Tetrahydrofolate => Ammonia + 5,10-Methylenetetrahydrofolate. Glycine + Tetrahydrofolate + NAD+ <=> 5,10-Methylenetetrahydrofolate + Ammonia + CO2 + NADH + H+ (R01221, EC 1.4.1.27). Catalysed by glycine cleavage system P protein (glycine dehydrogenase) subunit 1: gcvPA; glycine cleavage system P protein (glycine dehydrogenase) subunit 2: gcvPB; dihydrolipoyl dehydrogenase: lpdA; glycine cleavage system T protein (aminomethyltransferase): gcvT; glycine cleavage system H protein: gcvH (JN531_010075).

## Further reactions
* 2-Oxoglutarate + Thiamin diphosphate => 3-Carboxy-1-hydroxypropyl-ThPP. 2-Oxoglutarate + Thiamin diphosphate <=> 3-Carboxy-1-hydroxypropyl-ThPP + CO2 (R00621, EC 1.2.4.2). Catalysed by 2-oxoglutarate dehydrogenase E1 component: JN531_015470.
* 3-Carboxy-1-hydroxypropyl-ThPP + Enzyme N6-(lipoyl)lysine <=> [Dihydrolipoyllysine-residue succinyltransferase] S-succinyldihydrolipoyllysine + Thiamin diphosphate (R03316, EC 1.2.4.2). Catalysed by 2-oxoglutarate dehydrogenase E1 component: JN531_015470.
* [Dihydrolipoyllysine-residue succinyltransferase] S-glutaryldihydrolipoyllysine => Enzyme N6-(dihydrolipoyl)lysine + Glutaryl-CoA. Glutaryl-CoA + Enzyme N6-(dihydrolipoyl)lysine <=> CoA + [Dihydrolipoyllysine-residue succinyltransferase] S-glutaryldihydrolipoyllysine (R02571, EC 2.3.1.61). Catalysed by 2-oxoglutarate dehydrogenase E2 component (dihydrolipoamide succinyltransferase): odhB (JN531_015465).
* [Dihydrolipoyllysine-residue succinyltransferase] S-succinyldihydrolipoyllysine => Succinyl-CoA + Enzyme N6-(dihydrolipoyl)lysine. Succinyl-CoA + Enzyme N6-(dihydrolipoyl)lysine <=> CoA + [Dihydrolipoyllysine-residue succinyltransferase] S-succinyldihydrolipoyllysine (R02570, EC 2.3.1.61). Catalysed by 2-oxoglutarate dehydrogenase E2 component (dihydrolipoamide succinyltransferase): odhB.

## Modules complete in this genome
* Glycine cleavage system (M00621)
* Pyruvate oxidation, pyruvate => acetyl-CoA (M00307)
* Lipoic acid biosynthesis, plants and bacteria, octanoyl-ACP => dihydrolipoyl-E2/H (M00881)
